One subsystem of AGORA2 Clostridium hathewayi 12489931, a genome-scale metabolic model of Clostridium hathewayi 12489931, version 2.01: 7 reactions and 26 genes.

reaction | equation | compartment | EC | gene rule | PMID
galactose-6-phosphate isomerase | 6-Phospho-D-galactose ⇌ D-Tagatose 6-phosphate | cytosol | 5.3.1.26 | g.32467.CDS.1643 | -
b-galactosidase | H2O + Lactose → D-Galactose + D-glucose | cytosol | 3.2.1.23 | ((g.32467.CDS.912 or g.32467.CDS.6066 or g.32467.CDS.60 or g.32467.CDS.3578 or g.32467.CDS.5506 or g.32467.CDS.5891 or g.32467.CDS.862 or g.32467.CDS.517 or g.32467.CDS.5451 or g.32467.CDS.1111 or g.32467.CDS.2722 or g.32467.CDS.5810 or g.32467.CDS.3543 or g.32467.CDS.521 or g.32467.CDS.5383 or g.32467.CDS.482 or g.32467.CDS.2993 or g.32467.CDS.608 or g.32467.CDS.937)) or ((g.32467.CDS.2722 or g.32467.CDS.1111 or g.32467.CDS.5810 or g.32467.CDS.3543 or g.32467.CDS.521 or g.32467.CDS.5383 or g.32467.CDS.937 or g.32467.CDS.608 or g.32467.CDS.2993 or g.32467.CDS.482 or g.32467.CDS.6066 or g.32467.CDS.60 or g.32467.CDS.3578 or g.32467.CDS.912 or g.32467.CDS.5891 or g.32467.CDS.5506 or g.32467.CDS.862 or g.32467.CDS.5451 or g.32467.CDS.517)) | -
Galactokinase | ATP + D-Galactose → ADP + D-galactopyranose 1-phosphate + H+ | cytosol | 2.7.1.6 | g.32467.CDS.1718 | -
Galactose-1-Phosphate Uridylyltransferase | D-galactopyranose 1-phosphate + H+ + UTP ⇌ Diphosphate + UDP-D-galactose(2-) | cytosol | 2.7.7.10, 2.7.7.64 | g.32467.CDS.4368 | -
UDPglucose 4-Epimerase | UDPglucose ⇌ UDP-D-galactose(2-) | cytosol | 5.1.3.2 | g.32467.CDS.5007 or g.32467.CDS.1615 or g.32467.CDS.4770 or g.32467.CDS.1094 | -
UDPglucose-Hexose-1-Phosphate Uridylyltransferase | D-galactopyranose 1-phosphate + UDPglucose ⇌ D-Glucose 1-phosphate + UDP-D-galactose(2-) | cytosol | 2.7.7.12 | - | -
UTP-glucose-1-phosphate uridylyltransferase (irreversible) | D-Glucose 1-phosphate + H+ + UTP → Diphosphate + UDPglucose | cytosol | 2.7.7.64, 2.7.7.9 | - | -

Genes: g.32467.CDS.1643, g.32467.CDS.1718, g.32467.CDS.4368, g.32467.CDS.912, g.32467.CDS.6066, g.32467.CDS.60, g.32467.CDS.3578, g.32467.CDS.5506, g.32467.CDS.5891, g.32467.CDS.862, g.32467.CDS.517, g.32467.CDS.5451, g.32467.CDS.1111, g.32467.CDS.2722, g.32467.CDS.5810, g.32467.CDS.3543, g.32467.CDS.521, g.32467.CDS.5383, g.32467.CDS.482, g.32467.CDS.2993, g.32467.CDS.608, g.32467.CDS.937, g.32467.CDS.5007, g.32467.CDS.1615, g.32467.CDS.4770, g.32467.CDS.1094

Subsystem: Galactose metabolism